One subsystem of 16bestgem Desmarestia herbacea MALE, a genome-scale metabolic model of Desmarestia herbacea: 7 reactions and 26 genes.

reaction | equation | compartment | EC | gene rule | PMID
(R)-Mevalonate:NADP+ oxidoreductase (CoA acylating) | 2 NADP+ + CoA + (R)-mevalonate <-> 2 H+ + 2 NADPH + (S)-3-hydroxy-3-methylglutaryl-CoA | cytosol | - | (D_herbacea_M_contig50_11960_1) or (D_herbacea_M_contig50_11961_1) or (D_herbacea_M_contig333_8921_1) or (D_herbacea_M_contig50_11960_1 and D_herbacea_M_contig50_11961_1 and D_herbacea_M_contig333_8921_1) or (D_herbacea_M_contig50_11960_1 and D_herbacea_M_contig50_11961_1) or (D_herbacea_M_contig50_11958_1) | -
(S)-3-Hydroxy-3-methylglutaryl-CoA acetoacetyl-CoA-lyase | acetoacetyl-CoA + H2O + acetyl-CoA <-> H+ + CoA + (S)-3-hydroxy-3-methylglutaryl-CoA | cytosol | - | (D_herbacea_M_contig5_11823_1 and D_herbacea_M_contig5_11824_1) or (D_herbacea_M_contig123_1620_1 and D_herbacea_M_contig123_1621_1) or (D_herbacea_M_contig335_8939_1 and D_herbacea_M_contig216_5735_1) or (D_herbacea_M_contig216_5735_1) or (D_herbacea_M_contig123_1620_1) or (D_herbacea_M_contig335_8939_1) or (D_herbacea_M_contig123_1621_1) | -
Acetyl-CoA:acetyl-CoA C-acetyltransferase | 2 acetyl-CoA <-> acetoacetyl-CoA + CoA | cytosol | - | (D_herbacea_M_contig56_12732_1) or (D_herbacea_M_contig128_1844_1 and D_herbacea_M_contig128_1843_1) or (D_herbacea_M_contig143_2588_1) or (D_herbacea_M_contig31_8364_1) or (D_herbacea_M_contig51_12109_1) or (D_herbacea_M_contig372_9582_1) or (D_herbacea_M_contig67_13925_1) or (D_herbacea_M_contig128_1844_1) or (D_herbacea_M_contig2_4986_1) | -
ATP:(R)-mevalonate 5-phosphotransferase | (R)-mevalonate + ATP <-> H+ + (R)-5-phosphomevalonate + ADP | cytosol | - | D_herbacea_M_contig251_6752_1 | -
ATP:(R)-5-phosphomevalonate phosphotransferase | (R)-5-phosphomevalonate + ATP <-> (R)-mevalonate diphosphate + ADP | cytosol | - | D_herbacea_M_contig25_6672_1 | -
ATP:(R)-5-diphosphomevalonate carboxy-lyase (dehydrating) | (R)-mevalonate diphosphate + ATP -> 3-methylbut-3-en-1-yl diphosphate + CO2 + ADP + phosphate | cytosol | - | (D_herbacea_M_contig151_2994_1) or (D_herbacea_M_contig55_12672_1) | -
Isopentenyl-diphosphate delta3-delta2-isomerase | 3-methylbut-3-en-1-yl diphosphate <-> prenyl diphosphate | cytosol | - | (D_herbacea_M_contig116_1301_1) or (D_herbacea_M_contig45_11036_1) or (D_herbacea_M_contig497_11734_1) | -

Genes: D_herbacea_M_contig50_11960_1, D_herbacea_M_contig50_11961_1, D_herbacea_M_contig333_8921_1, D_herbacea_M_contig50_11958_1, D_herbacea_M_contig56_12732_1, D_herbacea_M_contig128_1844_1, D_herbacea_M_contig128_1843_1, D_herbacea_M_contig143_2588_1, D_herbacea_M_contig31_8364_1, D_herbacea_M_contig51_12109_1, D_herbacea_M_contig372_9582_1, D_herbacea_M_contig67_13925_1, D_herbacea_M_contig2_4986_1, D_herbacea_M_contig151_2994_1, D_herbacea_M_contig55_12672_1, D_herbacea_M_contig5_11823_1, D_herbacea_M_contig5_11824_1, D_herbacea_M_contig123_1620_1, D_herbacea_M_contig123_1621_1, D_herbacea_M_contig335_8939_1, D_herbacea_M_contig216_5735_1, D_herbacea_M_contig116_1301_1, D_herbacea_M_contig45_11036_1, D_herbacea_M_contig497_11734_1, D_herbacea_M_contig251_6752_1, D_herbacea_M_contig25_6672_1

Subsystem: isoprene biosynthesis II (engineered)